A KEGG organism pathway
Organism: Pseudomonas muyukensis (Prokaryotes > Bacteria > other Gammaproteobacteria > Pseudomonas)
Genes are placed on KEGG's reference pathway by orthology. The organism may not use every step.

Reaction sequence 1:
1) 5-Phospho-alpha-D-ribose 1-diphosphate + L-Glutamine => 5-Phosphoribosylamine. 5-Phosphoribosylamine + Diphosphate + L-Glutamate <=> L-Glutamine + 5-Phospho-alpha-D-ribose 1-diphosphate + H2O (R01072, EC 2.4.2.14). Catalysed by amidophosphoribosyltransferase: purF (KSS95_10620).
2) 5-Phosphoribosylamine => 5'-Phosphoribosylglycinamide. ATP + 5-Phosphoribosylamine + Glycine <=> ADP + Orthophosphate + 5'-Phosphoribosylglycinamide (R04144, EC 6.3.4.13). Catalysed by phosphoribosylamine---glycine ligase: purD (KSS95_05875).
3) 5'-Phosphoribosylglycinamide => 5'-Phosphoribosyl-N-formylglycinamide. 10-Formyltetrahydrofolate + 5'-Phosphoribosylglycinamide <=> Tetrahydrofolate + 5'-Phosphoribosyl-N-formylglycinamide (R04325, EC 2.1.2.2). Catalysed by phosphoribosylglycinamide formyltransferase 1: purN (KSS95_09295). Alternatively: Formate + ATP + 5'-Phosphoribosylglycinamide <=> ADP + Orthophosphate + 5'-Phosphoribosyl-N-formylglycinamide (R06974, EC 6.3.1.21). Catalysed by phosphoribosylglycinamide formyltransferase 2: purT (KSS95_22215).
4) 5'-Phosphoribosyl-N-formylglycinamide => 2-(Formamido)-N1-(5'-phosphoribosyl)acetamidine. ATP + 5'-Phosphoribosyl-N-formylglycinamide + L-Glutamine + H2O <=> ADP + Orthophosphate + 2-(Formamido)-N1-(5'-phosphoribosyl)acetamidine + L-Glutamate (R04463, EC 6.3.5.3). Catalysed by phosphoribosylformylglycinamidine synthase: purL (KSS95_22390).
5) 2-(Formamido)-N1-(5'-phosphoribosyl)acetamidine => Aminoimidazole ribotide. ATP + 2-(Formamido)-N1-(5'-phosphoribosyl)acetamidine <=> ADP + Orthophosphate + Aminoimidazole ribotide (R04208, EC 6.3.3.1). Catalysed by phosphoribosylformylglycinamidine cyclo-ligase: purM (KSS95_09300).
6) Aminoimidazole ribotide => 5-Carboxyamino-1-(5-phospho-D-ribosyl)imidazole. ATP + Aminoimidazole ribotide + HCO3- <=> ADP + Orthophosphate + 5-Carboxyamino-1-(5-phospho-D-ribosyl)imidazole (R07404, EC 6.3.4.18). Catalysed by 5-(carboxyamino)imidazole ribonucleotide synthase: KSS95_03405.
7) 5-Carboxyamino-1-(5-phospho-D-ribosyl)imidazole <=> 1-(5-Phospho-D-ribosyl)-5-amino-4-imidazolecarboxylate (R07405, EC 5.4.99.18). Catalysed by 5-(carboxyamino)imidazole ribonucleotide mutase: purE (KSS95_03400).
8) 1-(5-Phospho-D-ribosyl)-5-amino-4-imidazolecarboxylate <=> 1-(5'-Phosphoribosyl)-5-amino-4-(N-succinocarboxamide)-imidazole. ATP + 1-(5-Phospho-D-ribosyl)-5-amino-4-imidazolecarboxylate + L-Aspartate <=> ADP + Orthophosphate + 1-(5'-Phosphoribosyl)-5-amino-4-(N-succinocarboxamide)-imidazole (R04591, EC 6.3.2.6). Catalysed by phosphoribosylaminoimidazole-succinocarboxamide synthase: KSS95_21120.
9) 1-(5'-Phosphoribosyl)-5-amino-4-(N-succinocarboxamide)-imidazole <=> 1-(5'-Phosphoribosyl)-5-amino-4-imidazolecarboxamide. 1-(5'-Phosphoribosyl)-5-amino-4-(N-succinocarboxamide)-imidazole <=> Fumarate + 1-(5'-Phosphoribosyl)-5-amino-4-imidazolecarboxamide (R04559, EC 4.3.2.2). Catalysed by adenylosuccinate lyase: purB (KSS95_12655).
10) 1-(5'-Phosphoribosyl)-5-amino-4-imidazolecarboxamide => 1-(5'-Phosphoribosyl)-5-formamido-4-imidazolecarboxamide. 10-Formyltetrahydrofolate + 1-(5'-Phosphoribosyl)-5-amino-4-imidazolecarboxamide <=> Tetrahydrofolate + 1-(5'-Phosphoribosyl)-5-formamido-4-imidazolecarboxamide (R04560, EC 2.1.2.3). Catalysed by phosphoribosylaminoimidazolecarboxamide formyltransferase / IMP cyclohydrolase: purH (KSS95_05880).
11) 1-(5'-Phosphoribosyl)-5-formamido-4-imidazolecarboxamide <=> IMP. IMP + H2O <=> 1-(5'-Phosphoribosyl)-5-formamido-4-imidazolecarboxamide (R01127, EC 3.5.4.10). Catalysed by phosphoribosylaminoimidazolecarboxamide formyltransferase / IMP cyclohydrolase: purH.

Reaction sequence 2 (genes listed for only part of it):
1) AMP => IMP. Reaction R00181. No gene is listed for this step.
2) IMP => Inosine. IMP + H2O <=> Inosine + Orthophosphate (R01126, EC 3.1.3.5, 3.1.3.-). Catalysed by 5'-nucleotidase: KSS95_17550; 5'/3'-nucleotidase: surE (KSS95_21705); GMP/IMP 5'-nucleotidase: yrfG (KSS95_01880).
3) From the substrate of step 1: AMP => Adenosine. AMP + H2O <=> Adenosine + Orthophosphate (R00183, EC 3.1.3.5). Catalysed by 5'-nucleotidase: KSS95_17550; 5'/3'-nucleotidase: surE.
4) Adenosine => Inosine. Adenosine + H2O <=> Inosine + Ammonia (R01560, EC 3.5.4.4). Catalysed by purine-nucleoside/S-methyl-5'-thioadenosine phosphorylase / adenosine deaminase: pgeF (KSS95_06860).
5) Inosine <=> Hypoxanthine. Inosine + Orthophosphate <=> Hypoxanthine + alpha-D-Ribose 1-phosphate (R01863, EC 2.4.2.1). Catalysed by purine-nucleoside/S-methyl-5'-thioadenosine phosphorylase / adenosine deaminase: pgeF; purine/pyrimidine-nucleoside phosphorylase: KSS95_11120.
6) Hypoxanthine => Xanthine. Hypoxanthine + NAD+ + H2O <=> Xanthine + NADH + H+ (R01768, EC 1.17.1.4). Catalysed by xanthine dehydrogenase small subunit: xdhA (KSS95_10970); xanthine dehydrogenase large subunit: xdhB (KSS95_10965).
7) Xanthine => Urate. Xanthine + NAD+ + H2O <=> Urate + NADH + H+ (R02103, EC 1.17.1.4). Catalysed by xanthine dehydrogenase small subunit: xdhA; xanthine dehydrogenase large subunit: xdhB.

Reaction sequence 3:
1) IMP => Xanthosine 5'-phosphate. IMP + NAD+ + H2O <=> Xanthosine 5'-phosphate + NADH + H+ (R01130, EC 1.1.1.205). Catalysed by IMP dehydrogenase: guaB (KSS95_22475).
2) Xanthosine 5'-phosphate => GMP. ATP + Xanthosine 5'-phosphate + Ammonia <=> AMP + Diphosphate + GMP (R01230, EC 6.3.5.2). Catalysed by GMP synthase (glutamine-hydrolysing): guaA (KSS95_22470). Alternatively: ATP + Xanthosine 5'-phosphate + L-Glutamine + H2O <=> AMP + Diphosphate + GMP + L-Glutamate (R01231, EC 6.3.5.2). Catalysed by GMP synthase (glutamine-hydrolysing): guaA.
3) GMP <=> GDP. ATP + GMP <=> ADP + GDP (R00332, EC 2.7.4.8). Catalysed by guanylate kinase: gmk (KSS95_03595).
4) GDP <=> GTP. ATP + GDP <=> ADP + GTP (R00330, EC 2.7.4.6). Catalysed by nucleoside-diphosphate kinase: ndk (KSS95_23205).

Reaction sequence 4:
1) IMP => N6-(1,2-Dicarboxyethyl)-AMP. GTP + IMP + L-Aspartate <=> GDP + Orthophosphate + N6-(1,2-Dicarboxyethyl)-AMP (R01135, EC 6.3.4.4). Catalysed by adenylosuccinate synthase: KSS95_05575.
2) N6-(1,2-Dicarboxyethyl)-AMP => AMP. N6-(1,2-Dicarboxyethyl)-AMP <=> Fumarate + AMP (R01083, EC 4.3.2.2). Catalysed by adenylosuccinate lyase: purB.
3) AMP <=> ADP. ATP + AMP <=> 2 ADP (R00127, EC 2.7.4.3). Catalysed by adenylate kinase: adk (KSS95_21985).
4) ADP <=> ATP. ATP + NDP <=> ADP + Nucleoside triphosphate (R00331, EC 2.7.4.6). Catalysed by nucleoside-diphosphate kinase: ndk.

Reaction sequence 5:
1) ADP => dADP. dADP + Thioredoxin disulfide + H2O <=> Thioredoxin + ADP (R02017, EC 1.17.4.1). Catalysed by ribonucleoside-diphosphate reductase alpha chain: KSS95_09145; ribonucleoside-diphosphate reductase beta chain: KSS95_09140, KSS95_18725.
2) dADP <=> dATP. ATP + dADP <=> ADP + dATP (R01137, EC 2.7.4.6). Catalysed by nucleoside-diphosphate kinase: ndk.
3) New starting compound: GDP => dGDP. dGDP + Thioredoxin disulfide + H2O <=> GDP + Thioredoxin (R02019, EC 1.17.4.1). Catalysed by ribonucleoside-diphosphate reductase alpha chain: KSS95_09145; ribonucleoside-diphosphate reductase beta chain: KSS95_09140, KSS95_18725.
4) dGDP <=> dGTP. ATP + dGDP <=> ADP + dGTP (R01857, EC 2.7.4.6). Catalysed by nucleoside-diphosphate kinase: ndk.
5) New starting compound: CDP => dCDP. dCDP + Thioredoxin disulfide + H2O <=> Thioredoxin + CDP (R02024, EC 1.17.4.1). Catalysed by ribonucleoside-diphosphate reductase alpha chain: KSS95_09145; ribonucleoside-diphosphate reductase beta chain: KSS95_09140, KSS95_18725.
6) dCDP => dCTP. ATP + dCDP <=> ADP + dCTP (R02326, EC 2.7.4.6). Catalysed by nucleoside-diphosphate kinase: ndk.
7) New starting compound: UDP => dUDP. dUDP + Thioredoxin disulfide + H2O <=> Thioredoxin + UDP (R02018, EC 1.17.4.1). Catalysed by ribonucleoside-diphosphate reductase alpha chain: KSS95_09145; ribonucleoside-diphosphate reductase beta chain: KSS95_09140, KSS95_18725.
8) dUDP => dUTP. ATP + dUDP <=> ADP + dUTP (R02331, EC 2.7.4.6). Catalysed by nucleoside-diphosphate kinase: ndk.

Reaction sequence 6:
1) GMP => Guanosine. GMP + H2O <=> Guanosine + Orthophosphate (R01227, EC 3.1.3.5, 3.1.3.-). Catalysed by 5'-nucleotidase: KSS95_17550; 5'/3'-nucleotidase: surE; GMP/IMP 5'-nucleotidase: yrfG.
2) Guanosine <=> Guanine. Guanosine + Orthophosphate <=> Guanine + alpha-D-Ribose 1-phosphate (R02147, EC 2.4.2.1). Catalysed by purine-nucleoside/S-methyl-5'-thioadenosine phosphorylase / adenosine deaminase: pgeF; purine/pyrimidine-nucleoside phosphorylase: KSS95_11120.
3) Guanine => Xanthine. Guanine + H2O <=> Xanthine + Ammonia (R01676, EC 3.5.4.3). Catalysed by guanine deaminase: guaD (KSS95_10955).
4) Xanthine => Urate. Reaction R02103 (xdhA, xdhB), as in step 7 of reaction sequence 2.

Reaction sequence 7 (genes listed for only part of it):
1) Xanthine => Urate. Reaction R02103 (xdhA, xdhB), as in step 7 of reaction sequence 2.
2) Urate => 5-Hydroxyisourate. Reaction R02106 or R09514. No gene is listed for this step.
3) 5-Hydroxyisourate => 5-Hydroxy-2-oxo-4-ureido-2,5-dihydro-1H-imidazole-5-carboxylate. 5-Hydroxyisourate + H2O <=> 5-Hydroxy-2-oxo-4-ureido-2,5-dihydro-1H-imidazole-5-carboxylate (R06601, EC 3.5.2.17). Catalysed by 5-hydroxyisourate hydrolase: uraH (KSS95_19490).
4) 5-Hydroxy-2-oxo-4-ureido-2,5-dihydro-1H-imidazole-5-carboxylate => (S)-Allantoin. 5-Hydroxy-2-oxo-4-ureido-2,5-dihydro-1H-imidazole-5-carboxylate <=> (S)-Allantoin + CO2 (R06604, EC 4.1.1.97). Catalysed by 2-oxo-4-hydroxy-4-carboxy-5-ureidoimidazoline decarboxylase: uraD (KSS95_19500).
5) (S)-Allantoin <=> Allantoate. (S)-Allantoin + H2O <=> Allantoate (R02425, EC 3.5.2.5). Catalysed by allantoinase: puuE (KSS95_19495).
6) Allantoate <=> Urea. Reaction R02422. No gene is listed for this step.

Further reactions:
  D-Ribose 5-phosphate => 5-Phospho-alpha-D-ribose 1-diphosphate. ATP + D-Ribose 5-phosphate <=> AMP + 5-Phospho-alpha-D-ribose 1-diphosphate (R01049, EC 2.7.6.1). Catalysed by ribose-phosphate pyrophosphokinase: KSS95_23820.
  1-(5'-Phosphoribosyl)-5-amino-4-imidazolecarboxamide <=> 5-Amino-4-imidazolecarboxyamide. 1-(5'-Phosphoribosyl)-5-amino-4-imidazolecarboxamide + Diphosphate <=> 5-Amino-4-imidazolecarboxyamide + 5-Phospho-alpha-D-ribose 1-diphosphate (R04378, EC 2.4.2.7). Catalysed by adenine phosphoribosyltransferase: KSS95_11035.
  AMP => Adenine. AMP + H2O <=> Adenine + D-Ribose 5-phosphate (R00182, EC 3.2.2.4). Catalysed by AMP nucleosidase: amn (KSS95_24505); pyrimidine/purine-5'-nucleotide nucleosidase: ppnN (KSS95_17540).
  Adenine => Hypoxanthine. Adenine + H2O <=> Hypoxanthine + Ammonia (R01244, EC 3.5.4.2). Catalysed by adenine deaminase: KSS95_06135.
  Hypoxanthine => IMP. IMP + Diphosphate <=> Hypoxanthine + 5-Phospho-alpha-D-ribose 1-diphosphate (R01132, EC 2.4.2.8). Catalysed by hypoxanthine phosphoribosyltransferase: KSS95_23725.
  dAMP <=> dADP. ATP + dAMP <=> ADP + dADP (R01547, EC 2.7.4.3). Catalysed by adenylate kinase: adk.
  dAMP <=> Deoxyadenosine. dAMP + H2O <=> Deoxyadenosine + Orthophosphate (R02088, EC 3.1.3.5). Catalysed by 5'-nucleotidase: KSS95_17550; 5'/3'-nucleotidase: surE.
  AMP <=> Adenine. AMP + Diphosphate <=> Adenine + 5-Phospho-alpha-D-ribose 1-diphosphate (R00190, EC 2.4.2.7). Catalysed by adenine phosphoribosyltransferase: KSS95_11035.
  Adenosine <=> Adenine. Adenosine + Orthophosphate <=> Adenine + alpha-D-Ribose 1-phosphate (R01561, EC 2.4.2.1). Catalysed by purine-nucleoside/S-methyl-5'-thioadenosine phosphorylase / adenosine deaminase: pgeF; purine/pyrimidine-nucleoside phosphorylase: KSS95_11120.
  Xanthine => Xanthosine 5'-phosphate. Xanthosine 5'-phosphate + Diphosphate <=> Xanthine + 5-Phospho-alpha-D-ribose 1-diphosphate (R02142, EC 2.4.2.22, 2.4.2.8). Catalysed by hypoxanthine phosphoribosyltransferase: KSS95_23725; xanthine phosphoribosyltransferase: KSS95_03750.
  Xanthosine 5'-phosphate => Xanthosine. Xanthosine 5'-phosphate + H2O <=> Xanthosine + Orthophosphate (R02719, EC 3.1.3.5). Catalysed by 5'-nucleotidase: KSS95_17550; 5'/3'-nucleotidase: surE.
  Xanthosine <=> Xanthine. Xanthosine + Orthophosphate <=> Xanthine + alpha-D-Ribose 1-phosphate (R02297, EC 2.4.2.1). Catalysed by purine/pyrimidine-nucleoside phosphorylase: KSS95_11120.
  (S)-Allantoin <=> (R)(-)-Allantoin (R03925, EC 5.1.99.3). Catalysed by allantoin racemase: KSS95_19665.
  (S)-Ureidoglycine => (S)-Ureidoglycolate. (S)-Ureidoglycine + H2O <=> (S)-Ureidoglycolate + Ammonia (R05554, EC 3.5.3.26). Catalysed by (S)-ureidoglycine aminohydrolase: KSS95_13945.
  (S)-Ureidoglycolate <=> Urea + Glyoxylate. (S)-Ureidoglycolate <=> Glyoxylate + Urea (R00776, EC 4.3.2.3). Catalysed by ureidoglycolate lyase: KSS95_19505.
  Urea => HCO3- + Ammonia. Urea + 2 H2O <=> HCO3- + 2 Ammonia (R13420, EC 3.5.1.5). Catalysed by urease subunit alpha: ureC (KSS95_13830); urease subunit beta: KSS95_13825; urease subunit gamma: KSS95_13820.
  Carbamoyl phosphate => HCO3- + Ammonia. ATP + Ammonia + HCO3- <=> ADP + Carbamoyl phosphate + H2O (R00150, EC 2.7.2.2). Catalysed by carbamate kinase: arcC (KSS95_22645).
  P1,P4-Bis(5'-adenosyl)tetraphosphate => ADP. P1,P4-Bis(5'-adenosyl)tetraphosphate + H2O <=> 2 ADP (R00125, EC 3.6.1.41). Catalysed by bis(5'-nucleosyl)-tetraphosphatase (symmetrical): KSS95_00905.
  ATP => AMP. ATP + H2O <=> AMP + Diphosphate (R00087, EC 3.6.1.9). Catalysed by nucleoside triphosphate diphosphatase: mazG (KSS95_09275).
  ATP => 3',5'-Cyclic AMP. ATP <=> 3',5'-Cyclic AMP + Diphosphate (R00089, EC 4.6.1.1). Catalysed by adenylate cyclase, class 1: KSS95_02365.
  3',5'-Cyclic AMP => AMP. 3',5'-Cyclic AMP + H2O <=> AMP (R00191, EC 3.1.4.53). Catalysed by 3',5'-cyclic-AMP phosphodiesterase: cpdA (KSS95_05430).
  Guanine => GMP. GMP + Diphosphate <=> Guanine + 5-Phospho-alpha-D-ribose 1-diphosphate (R01229, EC 2.4.2.22, 2.4.2.8). Catalysed by hypoxanthine phosphoribosyltransferase: KSS95_23725; xanthine phosphoribosyltransferase: KSS95_03750.
  dGTP => dGMP. dGTP + H2O <=> dGMP + Diphosphate (R01855, EC 3.6.1.-). Catalysed by XTP/dITP diphosphohydrolase: rdgB (KSS95_04535).
  dGMP <=> Deoxyguanosine. dGMP + H2O <=> Deoxyguanosine + Orthophosphate (R01968, EC 3.1.3.5). Catalysed by 5'-nucleotidase: KSS95_17550; 5'/3'-nucleotidase: surE.
  dGMP <=> dGDP. ATP + dGMP <=> ADP + dGDP (R02090, EC 2.7.4.8). Catalysed by guanylate kinase: gmk.
  N6-Succino-2-amino-2'-deoxyadenylate => dZMP. N6-Succino-2-amino-2'-deoxyadenylate <=> dZMP + Fumarate (R12851, EC 4.3.2.2). Catalysed by adenylosuccinate lyase: purB.
  dZMP => dZDP. dZMP + ATP <=> dZDP + ADP (R12852, EC 2.7.4.8). Catalysed by guanylate kinase: gmk.
  dZDP => dZTP. dZDP + ATP <=> dZTP + ADP (R12853, EC 2.7.4.6). Catalysed by nucleoside-diphosphate kinase: ndk.
  dGTP => Deoxyguanosine. dGTP + H2O <=> Deoxyguanosine + Triphosphate (R01856, EC 3.1.5.1). Catalysed by dGTPase: KSS95_10860, dgt (KSS95_14805).
  GTP => GMP. GTP + H2O <=> GMP + Diphosphate (R00426, EC 3.6.1.9). Catalysed by nucleoside triphosphate diphosphatase: mazG.
  GTP => Guanosine 3'-diphosphate 5'-triphosphate. ATP + GTP <=> AMP + Guanosine 3'-diphosphate 5'-triphosphate (R00429, EC 2.7.6.5). Catalysed by GTP pyrophosphokinase: relA (KSS95_09270); GTP diphosphokinase / guanosine-3',5'-bis(diphosphate) 3'-diphosphatase: spoT (KSS95_03565).
  Guanosine 3'-diphosphate 5'-triphosphate <=> Guanosine 3',5'-bis(diphosphate). Guanosine 3'-diphosphate 5'-triphosphate + H2O <=> Guanosine 3',5'-bis(diphosphate) + Orthophosphate (R03409, EC 3.6.1.11, 3.6.1.40). Catalysed by exopolyphosphatase / guanosine-5'-triphosphate,3'-diphosphate pyrophosphatase: ppx (KSS95_03985).
  Guanosine 3',5'-bis(diphosphate) <=> GDP. Guanosine 3',5'-bis(diphosphate) + H2O <=> GDP + Diphosphate (R00336, EC 3.1.7.2). Catalysed by GTP diphosphokinase / guanosine-3',5'-bis(diphosphate) 3'-diphosphatase: spoT.
  GTP => 3',5'-Cyclic GMP. GTP <=> 3',5'-Cyclic GMP + Diphosphate (R00434, EC 4.6.1.1). Catalysed by adenylate cyclase, class 1: KSS95_02365.
  IDP <=> ITP. ATP + IDP <=> ADP + ITP (R00722, EC 2.7.4.6). Catalysed by nucleoside-diphosphate kinase: ndk.
  ITP => IMP. ITP + H2O <=> IMP + Diphosphate (R00720, EC 3.6.1.66). Catalysed by XTP/dITP diphosphohydrolase: rdgB; nucleoside triphosphate diphosphatase: mazG.
  ADP-ribose => D-Ribose 5-phosphate. ADP-ribose + H2O <=> AMP + D-Ribose 5-phosphate (R01054, EC 3.6.1.13, 3.6.1.-). Catalysed by ADP-ribose diphosphatase: KSS95_05420; ADP compounds hydrolase: nudE (KSS95_01875).
  alpha-D-Ribose 1-phosphate <=> D-Ribose 5-phosphate (R01057, EC 5.4.2.2). Catalysed by phosphoglucomutase: pgm (KSS95_16380); phosphomannomutase / phosphoglucomutase: KSS95_03645.
  XTP => Xanthosine 5'-phosphate. XTP + H2O <=> Xanthosine 5'-phosphate + Diphosphate (R02720, EC 3.6.1.66). Catalysed by XTP/dITP diphosphohydrolase: rdgB.
  dIDP <=> dITP. ATP + dIDP <=> ADP + dITP (R03530, EC 2.7.4.6). Catalysed by nucleoside-diphosphate kinase: ndk.
  dITP => 2'-Deoxyinosine 5'-phosphate. dITP + H2O <=> 2'-Deoxyinosine 5'-phosphate + Diphosphate (R03531, EC 3.6.1.66). Catalysed by XTP/dITP diphosphohydrolase: rdgB.
  3'-AMP => Adenosine. 3'-AMP + H2O <=> Adenosine + Orthophosphate (R01562, EC 3.1.3.6). Catalysed by 5'/3'-nucleotidase: surE.
  Guanosine 3'-phosphate => Guanosine. Guanosine 3'-phosphate + H2O <=> Guanosine + Orthophosphate (R02148, EC 3.1.3.6). Catalysed by 5'/3'-nucleotidase: surE.
  Sulfate => Adenylyl sulfate. ATP + Sulfate <=> Diphosphate + Adenylyl sulfate (R00529, EC 2.7.7.4). Catalysed by bifunctional enzyme CysN/CysC: cysN (KSS95_07555); sulfate adenylyltransferase subunit 2: cysD (KSS95_07550).
  Adenylyl sulfate => 3'-Phosphoadenylyl sulfate. ATP + Adenylyl sulfate <=> ADP + 3'-Phosphoadenylyl sulfate (R00509, EC 2.7.1.25). Catalysed by bifunctional enzyme CysN/CysC: cysN.

This pathway is Purine metabolism - Pseudomonas muyukensis.
KEGG pathway pmuy00230
Class: Metabolism > Nucleotide metabolism

Modules complete in this genome:
  De novo purine biosynthesis, PRPP + glutamine => IMP (M00048)
  Adenine ribonucleotide biosynthesis, IMP => ADP,ATP (M00049)
  Guanine ribonucleotide biosynthesis, IMP => GDP,GTP (M00050)
  Deoxyribonucleotide biosynthesis, ADP/GDP/CDP/UDP => dATP/dGTP/dCTP/dUTP (M00053)
  PRPP biosynthesis, ribose-5P => PRPP (M00005)
  Guanine ribonucleotide degradation, GMP => Urate (M00959)
  Adenine ribonucleotide degradation, AMP => Urate (M00958)
